Reactions with no subsystem in Flavobacteria bacterium BBFL7 (part 1 of 2)
Subsystem of Flavobacteria_sp._BBFL7_SEED_model (yw595/SEED), a genome-scale metabolic model of Flavobacteria bacterium BBFL7. It holds 258 reactions and 186 genes.

- FADH2 + Ubiquinone-8 -> FAD + Ubiquinol-8 in the cytosol. succinate dehyrdogenase, encoded by peg.2412 and peg.2413.
- H2O + Gly-Tyr <-> Glycine + L-Tyrosine in the cytosol. Gly-Try aminopeptidase (EC 3.4.11.2), encoded by (peg.2243) or (peg.2243) or (peg.1888).
- H2O + Gly-Phe <-> Glycine + L-Phenylalanine in the cytosol. Gly-Phe aminopeptidase (EC 3.4.11.2), encoded by (peg.2243) or (peg.2243) or (peg.1888).
- H2O + gly-asp-L <-> Glycine + L-Aspartate in the cytosol. aminopeptidase (EC 3.4.13.18), encoded by (peg.2243) or (peg.2243) or (peg.1888).
- H2O + NAD + Aminoacetaldehyde <-> NADH + Glycine + 2 H+ in the cytosol. aldehyde dehydrogenase (aminoacetaldehyde, NAD), encoded by peg.1056.
- H2O + Gly-Leu <-> Glycine + L-Leucine in the cytosol. Gly-Leu aminopeptidase (EC 3.4.11.2), encoded by (peg.2243) or (peg.2243) or (peg.1888).
- H2O + Gly-Met <-> Glycine + L-Methionine in the cytosol. aminopeptidase (EC 3.4.13.18), encoded by (peg.2243) or (peg.2243) or (peg.1888).
- H2O + Gly-Cys <-> Glycine + L-Cysteine in the cytosol. Gly-Cys aminopeptidase (EC 3.4.11.2), encoded by (peg.2243) or (peg.2243) or (peg.1888).
- H2O + gly-glu-L <-> L-Glutamate + Glycine in the cytosol. aminopeptidase, encoded by (peg.2243) or (peg.2243) or (peg.1888).
- H2O + ala-L-glu-L <-> L-Glutamate + L-Alanine in the cytosol. aminopeptidase, encoded by (peg.2243) or (peg.2243) or (peg.1888).
- 2-Oxoglutarate + 4-Hydroxy-L-glutamate <-> L-Glutamate + 4-Hydroxy-2-oxoglutarate in the cytosol. 4-Hydroxy-L-glutamate:2-oxoglutarate aminotransferase (EC 2.6.1.23), encoded by (peg.1909) or (peg.2410) or (peg.1704).
- ATP + L-Glutamate + 10-Formyltetrahydrofolate -> ADP + Phosphate + H+ + 10-Formyl-THF-L-glutamate in the cytosol. 10-Formyltetrahydrofolate:L-glutamate ligase (ADP-forming) (EC 6.3.2.12), encoded by peg.1860.
- 34.7965 H2O + 40.1701 ATP + 0.00598802 NAD + 0.00598802 NADP + 0.00598802 CoA + 0.00598802 FAD + 0.00598802 Pyridoxal phosphate + 0.00598802 S-Adenosyl-L-methionine + 0.256013 L-Glutamate + 0.00598802 Mn2+ + 0.595803 Glycine + 0.00598802 Zn2+ + 0.500058 L-Alanine + 0.209101 GTP + 0.333546 L-Lysine + 0.234679 L-Aspartate + 0.00598802 Sulfate + 0.288275 L-Arginine + 0.129877 CTP + 0.256013 L-Glutamine + 0.209702 L-Serine + 0.00598802 Cu2+ + 0.149341 L-Methionine + 0.140267 UTP + 0.00598802 Ca2+ + 0.0551573 L-Tryptophan + 0.180562 L-Phenylalanine + 0.134251 L-Tyrosine + 0.0889802 L-Cysteine + 0.00598802 Tetrahydrofolate + 0.00598802 Cl- + 0.438657 L-Leucine + 0.0152837 dATP + 0.0926226 L-Histidine + 0.215426 L-Proline + 0.234679 L-Asparagine + 0.00598802 Co2+ + 0.411598 L-Valine + 0.246647 L-Threonine + 0.00598802 10-Formyltetrahydrofolate + 0.00598802 K+ + 0.00598802 Riboflavin + 0.00821276 dGTP + 0.00598802 Mg_Mg + 0.00598802 Spermidine + 0.282551 L-Isoleucine + 0.00598802 5-Methyltetrahydrofolate + 0.00821276 dCTP + 0.0152837 TTP + 0.0924765 Bactoprenyl diphosphate + 0.00598802 Fe2+ + 0.00598802 fe3 + 0.00598802 ACP + 0.0143985 phosphatidylethanolamine dioctadecanoyl + 0.0924765 Peptidoglycan polymer (n subunits) + 0.0143985 Diisoheptadecanoylphosphatidylethanolamine + 0.0143985 Dianteisoheptadecanoylphosphatidylethanolamine + 0.0143985 Stearoylcardiolipin (B. subtilis) + 0.0143985 Isoheptadecanoylcardiolipin (B. subtilis) + 0.0143985 Anteisoheptadecanoylcardiolipin (B. subtilis) + Protein biosynthesis + DNA replication + RNA transcription -> 40 ADP + 39.994 Phosphate + 0.60239 PPi + 40 H+ + Biomass + 0.00598802 apo-ACP + 0.0924765 Peptidoglycan polymer (n-1 subunits) in the cytosol. Biomass, encoded by BOF.
- Undecaprenyl-diphospho-N-acetylmuramoyl--N-acetylglucosamine-L-ala-D-glu-meso-2-6-diaminopimeloyl-D-ala-D-ala + Peptidoglycan polymer (n-1 subunits) <-> Bactoprenyl diphosphate + Peptidoglycan polymer (n subunits) in the cytosol. Peptidoglycan subunit synthesis, encoded by peg.2584.
- H2O + H+ + met-L-ala-L <-> L-Alanine + L-Methionine in the cytosol. aminopeptidase, encoded by (peg.2243) or (peg.2243) or (peg.1888).
- H2O + ala-L-Thr-L <-> L-Alanine + L-Threonine in the cytosol. aminopeptidase, encoded by (peg.2243) or (peg.2243) or (peg.1888).
- H2O + Ala-Leu <-> L-Alanine + L-Leucine in the cytosol. aminopeptidase (EC 3.4.13.18), encoded by (peg.2243) or (peg.2243) or (peg.1888).
- H2O + Ala-His <-> L-Alanine + L-Histidine in the cytosol. aminopeptidase (EC 3.4.13.18), encoded by (peg.2243) or (peg.2243) or (peg.1888).
- H2O + Ala-Gln <-> L-Alanine + L-Glutamine in the cytosol. aminopeptidase (EC 3.4.13.18), encoded by (peg.2243) or (peg.2243) or (peg.1888).
- H2O + L-alanylglycine <-> Glycine + L-Alanine in the cytosol. aminopeptidase (EC 3.4.13.18), encoded by (peg.2243) or (peg.2243) or (peg.1888).
- H2O + Gly-Gln <-> Glycine + L-Glutamine in the cytosol. aminopeptidase (EC 3.4.13.18), encoded by (peg.2243) or (peg.2243) or (peg.1888).
- H2O + gly-asn-L <-> Glycine + L-Asparagine in the cytosol. aminopeptidase, encoded by (peg.2243) or (peg.2243) or (peg.1888).
- H2O + ala-L-asp-L <-> L-Alanine + L-Aspartate in the cytosol. aminopeptidase (EC 3.4.13.18), encoded by (peg.2243) or (peg.2243) or (peg.1888).
- Succinate + Cystathionine <-> L-Cysteine + O-Succinyl-L-homoserine in the cytosol. O-Succinyl-L-homoserine succinate-lyase (adding cysteine) (EC 4.2.99.9), encoded by peg.2437.
- ATP + L-Tyrosine + L-Cysteine + 1-deoxy-D-xylulose5-phosphate -> H2O + CO2 + PPi + AMP + L-Alanine + 4-Methyl-5--2-phosphoethyl-thiazole + 4-Hydroxy-benzylalcohol in the cytosol. thiazole phosphate synthesis, encoded by (peg.848) or (peg.2078).
- Dodecanoyl-ACP + 1-dodecanoyl-sn-glycerol 3-phosphate -> ACP + 1,2-didodecanoyl-sn-glycerol 3-phosphate in the cytosol. 1-tetradecanoyl-sn-glycerol 3-phosphate O-acyltransferase (n-C12:0) (EC 2.3.1.51), encoded by (peg.2287) or (peg.2481).
- Isobutyryl-CoA + ACP <-> CoA + isobutyryl-ACP in the cytosol. 2-methylpropionyl-CoA:[acyl-carrier-protein] transferase (EC 2.3.1.0), encoded by peg.2080.
- H+ + Malonyl-acyl-carrierprotein- + isobutyryl-ACP -> CO2 + ACP + 4-methyl-3-oxo-pentanoyl-ACP in the cytosol. 2-methylpropionyl-ACP:malonyl-[acyl-carrier-protein] C-acyltransferase (decarboxylating) (EC 2.3.1.0), encoded by peg.2218 and peg.2313 and peg.2574 and peg.986.
- 2-Methylbutyryl-CoA + ACP <-> CoA + 2-methylbutyryl-ACP in the cytosol. 2-methylbutanoyl-CoA:[acyl-carrier-protein] transferase (EC 2.3.1.0), encoded by peg.2080.
- H+ + Malonyl-acyl-carrierprotein- + 2-methylbutyryl-ACP -> CO2 + ACP + 4-methyl-3-oxo-hexanoyl-ACP in the cytosol. 4-methyl-3-oxo-hexanoyl-ACP:malonyl-[acyl-carrier-protein] C-acyltransferase (decarboxylating) (EC 2.3.1.0), encoded by peg.2218 and peg.2313 and peg.2574 and peg.986.
- Isovaleryl-CoA + ACP <-> CoA + isovaleryl-ACP in the cytosol. 3-methylbutanoyl-CoA:[acyl-carrier-protein] transferase (EC 2.3.1.0), encoded by peg.2080.
- H+ + Malonyl-acyl-carrierprotein- + isovaleryl-ACP -> CO2 + ACP + 5-methyl-3-oxo-hexanoyl-ACP in the cytosol. 3-methylbutanoyl-ACP:malonyl-[acyl-carrier-protein] C-acyltransferase (decarboxylating) (EC 2.3.1.0), encoded by peg.2218 and peg.2313 and peg.2574 and peg.986.
- CoA + 14-methyl-pentadecanoyl-ACP <-> fa6coa + ACP in the cytosol. 14-methyl-pentadecanoyl-ACP:[acyl-carrier-protein] transferase (EC 2.3.1.0), encoded by peg.2080.
- fa6coa + 1-isohexadecanoyl-sn-glycerol 3-phosphate -> CoA + 1,2-diisohexadecanoyl-sn-glycerol 3-phosphate in the cytosol. isohexadecanoyl-1-acylglycerol-3-phosphate O-acyltransferase (EC 2.3.1.51), encoded by (peg.2287) or (peg.2481).
- CTP + 1,2-diisohexadecanoyl-sn-glycerol 3-phosphate <-> PPi + CDP-1,2-diisohexadecanoylglycerol in the cytosol. isohexadecanoyl-phosphatidate cytidylyltransferase (EC 2.7.7.41), encoded by peg.1698.
- L-Serine + CDP-1,2-diisohexadecanoylglycerol -> CMP + H+ + Diisohexadecanoylphosphatidylserine in the cytosol. isohexadecanoyl-CDPdiacylglycerol-serine O-phosphatidyltransferase (EC 2.7.8.8), encoded by peg.722.
- 2 H+ + Diisohexadecanoylphosphatidylserine <-> CO2 + Diisohexadecanoylphosphatidylethanolamine in the cytosol. isohexadecanoyl-phosphatidylserine decarboxylase (EC 4.1.1.65), encoded by peg.1699.
- ATP + 1,2-Diisohexadecanoyl-sn-glycerol <-> ADP + 1,2-diisohexadecanoyl-sn-glycerol 3-phosphate in the cytosol. isohexadecanoyl-Diacylglycerol kinase (EC 2.7.1.107), encoded by peg.1221.
- CoA + 12-methyl-tridecanoyl-ACP <-> fa1coa + ACP in the cytosol. 12-methyl-tridecanoyl-ACP:[acyl-carrier-protein] transferase (EC 2.3.1.0), encoded by peg.2080.
- fa1coa + 1-isotetradecanoyl-sn-glycerol 3-phosphate -> CoA + 1,2-diisotetradecanoyl-sn-glycerol 3-phosphate in the cytosol. isotetradecanoyl-1-acylglycerol-3-phosphate O-acyltransferase (EC 2.3.1.51), encoded by (peg.2287) or (peg.2481).
- ATP + 1,2-Diisotetradecanoyl-sn-glycerol <-> ADP + 1,2-diisotetradecanoyl-sn-glycerol 3-phosphate in the cytosol. isotetradecanoyl-Diacylglycerol kinase (EC 2.7.1.107), encoded by peg.1221.
- CTP + 1,2-diisotetradecanoyl-sn-glycerol 3-phosphate <-> PPi + CDP-1,2-diisotetradecanoylglycerol in the cytosol. isotetradecanoyl-phosphatidate cytidylyltransferase (EC 2.7.7.41), encoded by peg.1698.
- L-Serine + CDP-1,2-diisotetradecanoylglycerol -> CMP + H+ + Diisotetradecanoylphosphatidylserine in the cytosol. isotetradecanoyl-CDPdiacylglycerol-serine O-phosphatidyltransferase (EC 2.7.8.8), encoded by peg.722.
- 2 H+ + Diisotetradecanoylphosphatidylserine <-> CO2 + Diisotetradecanoylphosphatidylethanolamine in the cytosol. isotetradecanoyl-phosphatidylserine decarboxylase (EC 4.1.1.65), encoded by peg.1699.
- CoA + Myristoyl-ACP <-> Myristoyl-CoA + ACP in the cytosol. tetradecanoyl-ACP:[acyl-carrier-protein] transferase (EC 2.3.1.1), encoded by peg.2080.
- Myristoyl-CoA + 1-tetradecanoyl-sn-glycerol 3-phosphate -> CoA + 1,2-ditetradecanoyl-sn-glycerol 3-phosphate in the cytosol. myristoyl-1-acylglycerol-3-phosphate O-acyltransferase (EC 2.3.1.51), encoded by (peg.2287) or (peg.2481).
- CTP + 1,2-ditetradecanoyl-sn-glycerol 3-phosphate <-> PPi + CDP-1,2-ditetradecanoylglycerol in the cytosol. CDP-diacylglycerol synthetase (n-C14:0) (EC 2.7.7.41), encoded by peg.1698.
- L-Serine + CDP-1,2-ditetradecanoylglycerol -> CMP + H+ + phosphatidylserine ditetradecanoyl in the cytosol. Phosphatidylserine syntase (n-C14:0) (EC 2.7.8.8), encoded by peg.722.
- 2 H+ + phosphatidylserine ditetradecanoyl <-> CO2 + phosphatidylethanolamine ditetradecanoyl in the cytosol. Phosphatidylserine decarboxylase (n-C14:0) (EC 4.1.1.65), encoded by peg.1699.
- ATP + 1,2-Diacyl-sn-glycerol ditetradecanoyl <-> ADP + 1,2-ditetradecanoyl-sn-glycerol 3-phosphate in the cytosol. diacylglycerol kinase (n-C14:0) (EC 2.7.1.107), encoded by peg.1221.
- CoA + 13-methyl-tetra-decanoyl-ACP <-> fa3coa + ACP in the cytosol. 13-methyl-tetra-decanoyl-ACP:[acyl-carrier-protein] transferase (EC 2.3.1.0), encoded by peg.2080.
- fa3coa + 1-isopentadecanoyl-sn-glycerol 3-phosphate -> CoA + 1,2-diisopentadecanoyl-sn-glycerol 3-phosphate in the cytosol. isopentadecanoyl-1-acylglycerol-3-phosphate O-acyltransferase (EC 2.3.1.51), encoded by (peg.2287) or (peg.2481).
- ATP + 1,2-Diisopentadecanoyl-sn-glycerol <-> ADP + 1,2-diisopentadecanoyl-sn-glycerol 3-phosphate in the cytosol. isopentadecanoyl-Diacylglycerol kinase (EC 2.7.1.107), encoded by peg.1221.
- CTP + 1,2-diisopentadecanoyl-sn-glycerol 3-phosphate <-> PPi + CDP-1,2-diisopentadecanoylglycerol in the cytosol. isopentadecanoyl-phosphatidate cytidylyltransferase (EC 2.7.7.41), encoded by peg.1698.
- L-Serine + CDP-1,2-diisopentadecanoylglycerol -> CMP + H+ + Diisopentadecanoylphosphatidylserine in the cytosol. isopentadecanoyl-CDPdiacylglycerol-serine O-phosphatidyltransferase (EC 2.7.8.8), encoded by peg.722.
- 2 H+ + Diisopentadecanoylphosphatidylserine <-> CO2 + Diisopentadecanoylphosphatidylethanolamine in the cytosol. isopentadecanoyl-phosphatidylserine decarboxylase (EC 4.1.1.65), encoded by peg.1699.
- CoA + 14-methyl-hexa-decanoyl-ACP <-> fa12coa + ACP in the cytosol. 14-methyl-hexa-decanoyl-ACP:[acyl-carrier-protein] transferase (EC 2.3.1.0), encoded by peg.2080.
- fa12coa + 1-anteisoheptadecanoyl-sn-glycerol 3-phosphate -> CoA + 1,2-dianteisoheptadecanoyl-sn-glycerol 3-phosphate in the cytosol. anteisoheptadecanoyl-1-acylglycerol-3-phosphate O-acyltransferase (EC 2.3.1.51), encoded by (peg.2287) or (peg.2481).
- ATP + 1,2-Dianteisoheptadecanoyl-sn-glycerol <-> ADP + 1,2-dianteisoheptadecanoyl-sn-glycerol 3-phosphate in the cytosol. anteisoheptadecanoyl-Diacylglycerol kinase (EC 2.7.1.107), encoded by peg.1221.
- CTP + 1,2-dianteisoheptadecanoyl-sn-glycerol 3-phosphate <-> PPi + CDP-1,2-dianteisoheptadecanoylglycerol in the cytosol. anteisoheptadecanoyl-phosphatidate cytidylyltransferase (EC 2.7.7.41), encoded by peg.1698.
- L-Serine + CDP-1,2-dianteisoheptadecanoylglycerol -> CMP + H+ + Dianteisoheptadecanoylphosphatidylserine in the cytosol. anteisoheptadecanoyl-CDPdiacylglycerol-serine O-phosphatidyltransferase (EC 2.7.8.8), encoded by peg.722.
- 2 H+ + Dianteisoheptadecanoylphosphatidylserine <-> CO2 + Dianteisoheptadecanoylphosphatidylethanolamine in the cytosol. anteisoheptadecanoyl-phosphatidylserine decarboxylase (EC 4.1.1.65), encoded by peg.1699.
- Glycerol-3-phosphate + CDP-1,2-dianteisoheptadecanoylglycerol <-> CMP + Dianteisoheptadecanoylphosphatidylglycerophosphate in the cytosol. anteisoheptadecanoyl-CDPdiacylglycerol:sn-glycerol-3-phosphate 3-phosphatidyltransferase (EC 2.7.8.5), encoded by AUTOCOMPLETION.
- H2O + Dianteisoheptadecanoylphosphatidylglycerophosphate -> Phosphate + H+ + Dianteisoheptadecanoylphosphatidylglycerol in the cytosol. anteisoheptadecanoyl-Phosphatidylglycerophosphate phosphohydrolase (EC 3.1.3.27), encoded by AUTOCOMPLETION.
- 2 Dianteisoheptadecanoylphosphatidylglycerol <-> Glycerol + Anteisoheptadecanoylcardiolipin (B. subtilis) in the cytosol. anteisoheptadecanoyl-cardiolipin synthase, encoded by peg.1133.
- 2 Diisohexadecanoylphosphatidylglycerol <-> Glycerol + Isohexadecanoylcardiolipin (B. subtilis) in the cytosol. isohexadecanoyl-cardiolipin synthase, encoded by peg.1133.
- 2 Dianteisopentadecanoylphosphatidylglycerol <-> Glycerol + Anteisopentadecanoylcardiolipin (B. subtilis) in the cytosol. anteisopentadecanoyl-cardiolipin synthase, encoded by peg.1133.
- 2 Diisopentadecanoylphosphatidylglycerol <-> Glycerol + Isopentadecanoylcardiolipin (B. subtilis) in the cytosol. isopentadecanoyl-cardiolipin synthase, encoded by peg.1133.
- 2 Phosphatidylglycerol dioctadecanoyl <-> Glycerol + Stearoylcardiolipin (B. subtilis) in the cytosol. stearoyl-cardiolipin synthase, encoded by peg.1133.
- 2 Diisotetradecanoylphosphatidylglycerol <-> Glycerol + Isotetradecanoylcardiolipin (B. subtilis) in the cytosol. isotetradecanoyl-cardiolipin synthase, encoded by peg.1133.
- 2 Phosphatidylglycerol ditetradecanoyl <-> Glycerol + Myristoylcardiolipin (B. subtilis) in the cytosol. myristoyl-cardiolipin synthase, encoded by peg.1133.
- 2 Phosphatidylglycerol dihexadecanoyl <-> Glycerol + Palmitoylcardiolipin (B. subtilis) in the cytosol. palmitoyl-cardiolipin synthase, encoded by peg.1133.
- 2 Diisoheptadecanoylphosphatidylglycerol <-> Glycerol + Isoheptadecanoylcardiolipin (B. subtilis) in the cytosol. isoheptadecanoyl-cardiolipin synthase, encoded by peg.1133.
- Glycerol-3-phosphate + fa12coa -> CoA + 1-anteisoheptadecanoyl-sn-glycerol 3-phosphate in the cytosol. anteisoheptadecanoyl-glycerol-3-phosphate O-acyltransferase (EC 2.3.1.15), encoded by AUTOCOMPLETION.
- CoA + 12-methyl-tetra-decanoyl-ACP <-> fa4coa + ACP in the cytosol. 12-methyl-tetra-decanoyl-ACP:[acyl-carrier-protein] transferase (EC 2.3.1.0), encoded by peg.2080.
- fa4coa + 1-anteisopentadecanoyl-sn-glycerol 3-phosphate -> CoA + 1,2-dianteisopentadecanoyl-sn-glycerol 3-phosphate in the cytosol. anteisopentadecanoyl-1-acylglycerol-3-phosphate O-acyltransferase (EC 2.3.1.51), encoded by (peg.2287) or (peg.2481).
- ATP + 1,2-Dianteisopentadecanoyl-sn-glycerol <-> ADP + 1,2-dianteisopentadecanoyl-sn-glycerol 3-phosphate in the cytosol. anteisopentadecanoyl-Diacylglycerol kinase (EC 2.7.1.107), encoded by peg.1221.
- CTP + 1,2-dianteisopentadecanoyl-sn-glycerol 3-phosphate <-> PPi + CDP-1,2-dianteisopentadecanoylglycerol in the cytosol. anteisopentadecanoyl-phosphatidate cytidylyltransferase (EC 2.7.7.41), encoded by peg.1698.
- L-Serine + CDP-1,2-dianteisopentadecanoylglycerol -> CMP + H+ + Dianteisopentadecanoylphosphatidylserine in the cytosol. anteisopentadecanoyl-CDPdiacylglycerol-serine O-phosphatidyltransferase (EC 2.7.8.8), encoded by peg.722.
- 2 H+ + Dianteisopentadecanoylphosphatidylserine <-> CO2 + Dianteisopentadecanoylphosphatidylethanolamine in the cytosol. anteisopentadecanoyl-phosphatidylserine decarboxylase (EC 4.1.1.65), encoded by peg.1699.
- CoA + 15-methyl-hexa-decanoyl-ACP <-> fa11coa + ACP in the cytosol. 15-methyl-hexa-decanoyl-ACP:[acyl-carrier-protein] transferase (EC 2.3.1.0), encoded by peg.2080.
- fa11coa + 1-isoheptadecanoyl-sn-glycerol 3-phosphate -> CoA + 1,2-diisoheptadecanoyl-sn-glycerol 3-phosphate in the cytosol. isoheptadecanoyl-1-acylglycerol-3-phosphate O-acyltransferase (EC 2.3.1.51), encoded by (peg.2287) or (peg.2481).
- CTP + 1,2-diisoheptadecanoyl-sn-glycerol 3-phosphate <-> PPi + CDP-1,2-diisoheptadecanoylglycerol in the cytosol. isoheptadecanoyl-phosphatidate cytidylyltransferase (EC 2.7.7.41), encoded by peg.1698.
- L-Serine + CDP-1,2-diisoheptadecanoylglycerol -> CMP + H+ + Diisoheptadecanoylphosphatidylserine in the cytosol. isoheptadecanoyl-CDPdiacylglycerol-serine O-phosphatidyltransferase (EC 2.7.8.8), encoded by peg.722.
- 2 H+ + Diisoheptadecanoylphosphatidylserine <-> CO2 + Diisoheptadecanoylphosphatidylethanolamine in the cytosol. isoheptadecanoyl-phosphatidylserine decarboxylase (EC 4.1.1.65), encoded by peg.1699.
- Glycerol-3-phosphate + CDP-1,2-diisoheptadecanoylglycerol <-> CMP + Diisoheptadecanoylphosphatidylglycerophosphate in the cytosol. isoheptadecanoyl-CDPdiacylglycerol:sn-glycerol-3-phosphate 3-phosphatidyltransferase (EC 2.7.8.5), encoded by AUTOCOMPLETION.
- H2O + Diisoheptadecanoylphosphatidylglycerophosphate -> Phosphate + H+ + Diisoheptadecanoylphosphatidylglycerol in the cytosol. isoheptadecanoyl-Phosphatidylglycerophosphate phosphohydrolase (EC 3.1.3.27), encoded by AUTOCOMPLETION.
- ATP + 1,2-Diisoheptadecanoyl-sn-glycerol <-> ADP + 1,2-diisoheptadecanoyl-sn-glycerol 3-phosphate in the cytosol. isoheptadecanoyl-Diacylglycerol kinase (EC 2.7.1.107), encoded by peg.1221.
- Glycerol-3-phosphate + fa11coa -> CoA + 1-isoheptadecanoyl-sn-glycerol 3-phosphate in the cytosol. isoheptadecanoyl-glycerol-3-phosphate O-acyltransferase (EC 2.3.1.15), encoded by AUTOCOMPLETION.
- CoA + Octodecanoyl-ACP <-> strcoa + ACP in the cytosol. stearyl-ACP:[acyl-carrier-protein] transferase (EC 2.3.1.3), encoded by peg.2080.
- strcoa + 1-octadecanoyl-sn-glycerol 3-phosphate -> CoA + 1,2-dioctadecanoyl-sn-glycerol 3-phosphate in the cytosol. stearoyl-1-acylglycerol-3-phosphate O-acyltransferase (EC 2.3.1.51), encoded by (peg.2287) or (peg.2481).
- CTP + 1,2-dioctadecanoyl-sn-glycerol 3-phosphate <-> PPi + CDP-1,2-dioctadecanoylglycerol in the cytosol. CDP-diacylglycerol synthetase (n-C18:0) (EC 2.7.7.41), encoded by peg.1698.
- L-Serine + CDP-1,2-dioctadecanoylglycerol -> CMP + H+ + phosphatidylserine dioctadecanoyl in the cytosol. Phosphatidylserine syntase (n-C18:0) (EC 2.7.8.8), encoded by peg.722.
- 2 H+ + phosphatidylserine dioctadecanoyl <-> CO2 + phosphatidylethanolamine dioctadecanoyl in the cytosol. Phosphatidylserine decarboxylase (n-C18:0) (EC 4.1.1.65), encoded by peg.1699.
- Glycerol-3-phosphate + CDP-1,2-dioctadecanoylglycerol <-> CMP + Phosphatidylglycerophosphate dioctadecanoyl in the cytosol. Phosphatidylglycerol synthase (n-C18:0) (EC 2.7.8.5), encoded by AUTOCOMPLETION.
- H2O + Phosphatidylglycerophosphate dioctadecanoyl -> Phosphate + H+ + Phosphatidylglycerol dioctadecanoyl in the cytosol. phosphatidylglycerol phosphate phosphatase (n-C18:0) (EC 3.1.3.27), encoded by AUTOCOMPLETION.
- ATP + 1,2-Diacyl-sn-glycerol dioctadecanoyl <-> ADP + 1,2-dioctadecanoyl-sn-glycerol 3-phosphate in the cytosol. diacylglycerol kinase (n-C18:0) (EC 2.7.1.107), encoded by peg.1221.
- NADPH + H+ + 5-methyl-3-oxo-hexanoyl-ACP <-> NADP + 5-methyl-3-hydroxy-hexanoyl-ACP in the cytosol. 5-methyl-3-oxo-hexanoyl-ACP:NADP+ oxidoreductase (EC 1.1.1.0), encoded by (peg.233) or (peg.2769) or (peg.38) or (peg.1092).
- 5-methyl-3-hydroxy-hexanoyl-ACP <-> H2O + 5-methyl-trans-hex-2-enoyl-ACP in the cytosol. 5-methyl-3-hydroxy-hexanoyl-ACP hydro-lyase (EC 4.2.1.0), encoded by peg.32.
- NADH + H+ + 5-methyl-trans-hex-2-enoyl-ACP -> NAD + 5-methyl-hexanoyl-ACP in the cytosol. 5-methyl-trans-hex-2-enoyl-ACP:NAD+ oxidoreductase (A-specific) (EC 1.3.1.0), encoded by peg.1373.
- H+ + Malonyl-acyl-carrierprotein- + 5-methyl-hexanoyl-ACP -> CO2 + ACP + 7-methyl-3-oxo-octanoyl-ACP in the cytosol. 5-methyl-hexanoyl-ACP:malonyl-[acyl-carrier-protein] C-acyltransferase (decarboxylating) (EC 2.3.1.0), encoded by peg.2218 and peg.2313 and peg.2574 and peg.986.
- NADPH + H+ + 7-methyl-3-oxo-octanoyl-ACP <-> NADP + 7-methyl-3-hydroxy-octanoyl-ACP in the cytosol. 7-methyl-3-oxo-octanoyl-ACP:NADP+ oxidoreductase (EC 1.1.1.0), encoded by (peg.233) or (peg.2769) or (peg.38) or (peg.1092).
- 7-methyl-3-hydroxy-octanoyl-ACP <-> H2O + 7-methyl-trans-oct-2-enoyl-ACP in the cytosol. 7-methyl-3-hydroxy-octanoyl-ACP hydro-lyase (EC 4.2.1.0), encoded by peg.32.
- NADH + H+ + 7-methyl-trans-oct-2-enoyl-ACP -> NAD + 7-methyl-octanoyl-ACP in the cytosol. 7-methyl-trans-oct-2-enoyl-ACP:NAD+ oxidoreductase (A-specific) (EC 1.3.1.0), encoded by peg.1373.
- H+ + Malonyl-acyl-carrierprotein- + 7-methyl-octanoyl-ACP -> CO2 + ACP + 9-methyl-3-oxo-decanoyl-ACP in the cytosol. 7-methyl-octanoyl-ACP:malonyl-[acyl-carrier-protein] C-acyltransferase (decarboxylating) (EC 2.3.1.0), encoded by peg.2218 and peg.2313 and peg.2574 and peg.986.
- NADPH + H+ + 9-methyl-3-oxo-decanoyl-ACP <-> NADP + 9-methyl-3-hydroxy-decanoyl-ACP in the cytosol. 9-methyl-3-oxo-decanoyl-ACP:NADP+ oxidoreductase (EC 1.1.1.0), encoded by (peg.233) or (peg.2769) or (peg.38) or (peg.1092).
- 9-methyl-3-hydroxy-decanoyl-ACP <-> H2O + 9-methyl-trans-dec-2-enoyl-ACP in the cytosol. 9-methyl-3-hydroxy-decanoyl-ACP hydro-lyase (EC 4.2.1.0), encoded by peg.32.
- NADH + H+ + 9-methyl-trans-dec-2-enoyl-ACP -> NAD + 9-methyl-decanoyl-ACP in the cytosol. 9-methyl-trans-dec-2-enoyl-ACP:NAD+ oxidoreductase (A-specific) (EC 1.3.1.0), encoded by peg.1373.
- H+ + Malonyl-acyl-carrierprotein- + 9-methyl-decanoyl-ACP -> CO2 + ACP + 11-methyl-3-oxo-dodecanoyl-ACP in the cytosol. 9-methyl-decanoyl-ACP:malonyl-[acyl-carrier-protein] C-acyltransferase (decarboxylating) (EC 2.3.1.0), encoded by peg.2218 and peg.2313 and peg.2574 and peg.986.
- NADPH + H+ + 11-methyl-3-oxo-dodecanoyl-ACP <-> NADP + 11-methyl-3-hydroxy-dodecanoyl-ACP in the cytosol. 11-methyl-3-oxo-dodecanoyl-ACP:NADP+ oxidoreductase (EC 1.1.1.0), encoded by (peg.233) or (peg.2769) or (peg.38) or (peg.1092).
- 11-methyl-3-hydroxy-dodecanoyl-ACP <-> H2O + 11-methyl-trans-dodec-2-enoyl-ACP in the cytosol. 11-methyl-3-hydroxy-dodecanoyl-ACP hydro-lyase (EC 4.2.1.0), encoded by peg.32.
- NADH + H+ + 11-methyl-trans-dodec-2-enoyl-ACP -> NAD + 11-methyl-dodecanoyl-ACP in the cytosol. 11-methyl-trans-dodec-2-enoyl-ACP:NAD+ oxidoreductase (A-specific) (EC 1.3.1.0), encoded by peg.1373.
- H+ + Malonyl-acyl-carrierprotein- + 11-methyl-dodecanoyl-ACP -> CO2 + ACP + 13-methyl-3-oxo-tetra-decanoyl-ACP in the cytosol. 11-methyl-dodecanoyl-ACP:malonyl-[acyl-carrier-protein] C-acyltransferase (decarboxylating) (EC 2.3.1.0), encoded by peg.2218 and peg.2313 and peg.2574 and peg.986.
- NADPH + H+ + 13-methyl-3-oxo-tetra-decanoyl-ACP <-> NADP + 13-methyl-3-hydroxy-tetra-decanoyl-ACP in the cytosol. 13-methyl-3-oxo-tetra-decanoyl-ACP:NADP+ oxidoreductase (EC 1.1.1.0), encoded by (peg.233) or (peg.2769) or (peg.38) or (peg.1092).
- 13-methyl-3-hydroxy-tetra-decanoyl-ACP <-> H2O + 13-methyl-trans-tetra-dec-2-enoyl-ACP in the cytosol. 13-methyl-3-hydroxy-tetra-decanoyl-ACP hydro-lyase (EC 4.2.1.0), encoded by peg.32.
- NADH + H+ + 13-methyl-trans-tetra-dec-2-enoyl-ACP -> NAD + 13-methyl-tetra-decanoyl-ACP in the cytosol. 13-methyl-trans-tetra-dec-2-enoyl-ACP:NAD+ oxidoreductase (A-specific) (EC 1.3.1.0), encoded by peg.1373.
- H+ + Malonyl-acyl-carrierprotein- + 13-methyl-tetra-decanoyl-ACP -> CO2 + ACP + 15-methyl-3-oxo-hexa-decanoyl-ACP in the cytosol. 13-methyl-tetra-decanoyl-ACP:malonyl-[acyl-carrier-protein] C-acyltransferase (decarboxylating) (EC 2.3.1.0), encoded by peg.2218 and peg.2313 and peg.2574 and peg.986.
- NADPH + H+ + 15-methyl-3-oxo-hexa-decanoyl-ACP <-> NADP + 15-methyl-3-hydroxy-hexa-decanoyl-ACP in the cytosol. 15-methyl-3-oxo-hexa-decanoyl-ACP:NADP+ oxidoreductase (EC 1.1.1.0), encoded by (peg.233) or (peg.2769) or (peg.38) or (peg.1092).
- 15-methyl-3-hydroxy-hexa-decanoyl-ACP <-> H2O + 15-methyl-trans-hexa-dec-2-enoyl-ACP in the cytosol. 15-methyl-3-hydroxy-hexa-decanoyl-ACP hydro-lyase (EC 4.2.1.0), encoded by peg.32.
- NADH + H+ + 15-methyl-trans-hexa-dec-2-enoyl-ACP -> NAD + 15-methyl-hexa-decanoyl-ACP in the cytosol. 15-methyl-trans-hexa-dec-2-enoyl-ACP:NAD+ oxidoreductase (A-specific) (EC 1.3.1.0), encoded by peg.1373.
- NADPH + H+ + 4-methyl-3-oxo-hexanoyl-ACP <-> NADP + 4-methyl-3-hydroxy-hexanoyl-ACP in the cytosol. 4-methyl-3-oxo-hexanoyl-ACP:NADP+ oxidoreductase (EC 1.1.1.0), encoded by (peg.233) or (peg.2769) or (peg.38) or (peg.1092).
- 4-methyl-3-hydroxy-hexanoyl-ACP <-> H2O + 4-methyl-trans-hex-2-enoyl-ACP in the cytosol. 4-methyl-3-hydroxy-hexanoyl-ACP hydro-lyase (EC 4.2.1.0), encoded by peg.32.
- NADH + H+ + 4-methyl-trans-hex-2-enoyl-ACP -> NAD + 4-methyl-hexanoyl-ACP in the cytosol. 4-methyl-trans-hex-2-enoyl-ACP:NAD+ oxidoreductase (A-specific) (EC 1.3.1.0), encoded by peg.1373.
- H+ + Malonyl-acyl-carrierprotein- + 4-methyl-hexanoyl-ACP -> CO2 + ACP + 6-methyl-3-oxo-octanoyl-ACP in the cytosol. 4-methyl-hexanoyl-ACP:malonyl-[acyl-carrier-protein] C-acyltransferase (decarboxylating) (EC 2.3.1.0), encoded by peg.2218 and peg.2313 and peg.2574 and peg.986.
- NADPH + H+ + 6-methyl-3-oxo-octanoyl-ACP <-> NADP + 6-methyl-3-hydroxy-octanoyl-ACP in the cytosol. 6-methyl-3-oxo-octanoyl-ACP:NADP+ oxidoreductase (EC 1.1.1.0), encoded by (peg.233) or (peg.2769) or (peg.38) or (peg.1092).
- 6-methyl-3-hydroxy-octanoyl-ACP <-> H2O + 6-methyl-trans-oct-2-enoyl-ACP in the cytosol. 6-methyl-3-hydroxy-octanoyl-ACP hydro-lyase (EC 4.2.1.0), encoded by peg.32.
- NADH + H+ + 6-methyl-trans-oct-2-enoyl-ACP -> NAD + 6-methyl-octanoyl-ACP in the cytosol. 6-methyl-trans-oct-2-enoyl-ACP:NAD+ oxidoreductase (A-specific) (EC 1.3.1.0), encoded by peg.1373.
- H+ + Malonyl-acyl-carrierprotein- + 6-methyl-octanoyl-ACP -> CO2 + ACP + 8-methyl-3-oxo-decanoyl-ACP in the cytosol. 6-methyl-octanoyl-ACP:malonyl-[acyl-carrier-protein] C-acyltransferase (decarboxylating) (EC 2.3.1.0), encoded by peg.2218 and peg.2313 and peg.2574 and peg.986.